Pentose phosphate pathway in Acholeplasma brassicae

Class: Carbohydrate degradation. Proteins placed by automatic annotation (unreviewed entries).

Sub-pathway: D-ribulose 5-phosphate from D-glucose 6-phosphate (oxidative stage)
Step 1 of 3: glucose-6-phosphate dehydrogenase (NADP(+)) (EC 1.1.1.49); glucose-6-phosphate dehydrogenase [NAD(P)(+)] (EC 1.1.1.363). Genes: zwf (BN85312630, U4KT92)
  D-glucose 6-phosphate + NADP(+) = 6-phospho-D-glucono-1,5-lactone + NADPH + H(+) [RHEA:15841]
Step 3 of 3: phosphogluconate dehydrogenase (NADP(+)-dependent, decarboxylating) (EC 1.1.1.44). Genes: gnd (BN85315580, U4KTF1)
  6-phospho-D-gluconate + NADP(+) = D-ribulose 5-phosphate + CO2 + NADPH [RHEA:10116]
